Organism: Cajanus cajan
Source: PlantRegMap
Method: promoter scan with the factor's binding motif, no further support

Genes with the motif in their promoter (636):
C.cajan_16146, C.cajan_41162, C.cajan_08427, C.cajan_17022, C.cajan_20652, C.cajan_18142, C.cajan_13794, C.cajan_15985, C.cajan_13762, C.cajan_17466, C.cajan_05088, C.cajan_14856, C.cajan_47636, C.cajan_32009, C.cajan_27796, C.cajan_46497, C.cajan_19916, C.cajan_34724, C.cajan_28217, C.cajan_14070, C.cajan_08053, C.cajan_16416, C.cajan_16764, C.cajan_42066, C.cajan_04216,
C.cajan_42894, C.cajan_44834, C.cajan_19849, C.cajan_03148, C.cajan_37266, C.cajan_13130, C.cajan_32318, C.cajan_15551, C.cajan_24230, C.cajan_05382, C.cajan_06222, C.cajan_08973, C.cajan_38438, C.cajan_30568, C.cajan_41423, C.cajan_13386, C.cajan_21592, C.cajan_35505, C.cajan_33524, C.cajan_22492, C.cajan_19746, C.cajan_27499, C.cajan_35059, C.cajan_32808, C.cajan_26274,
C.cajan_07756, C.cajan_00731, C.cajan_27991, C.cajan_09151, C.cajan_13987, C.cajan_12305, C.cajan_21075, C.cajan_16358, C.cajan_08684, C.cajan_42692, C.cajan_43822, C.cajan_18154, C.cajan_36684, C.cajan_34134, C.cajan_48048, C.cajan_18297, C.cajan_15420, C.cajan_04288, C.cajan_38924, C.cajan_28667, C.cajan_24390, C.cajan_10533, C.cajan_23093, C.cajan_45199, C.cajan_06946,
C.cajan_10662, C.cajan_24086, C.cajan_34592, C.cajan_05691, C.cajan_16923, C.cajan_46612, C.cajan_04780, C.cajan_47705, C.cajan_28058, C.cajan_27633, C.cajan_29806, C.cajan_38662, C.cajan_22904, C.cajan_32399, C.cajan_37739, C.cajan_03892, C.cajan_12084, C.cajan_26198, C.cajan_08194, C.cajan_25806, C.cajan_42357, C.cajan_30065, C.cajan_09296, C.cajan_46926, C.cajan_37509,
C.cajan_08477, C.cajan_20885, C.cajan_13132, C.cajan_27389, C.cajan_31370, C.cajan_10968, C.cajan_46379, C.cajan_31495, C.cajan_44438, C.cajan_21926, C.cajan_06817, C.cajan_06698, C.cajan_10210, C.cajan_32319, C.cajan_08539, C.cajan_19043, C.cajan_02227, C.cajan_29343, C.cajan_30636, C.cajan_25538, C.cajan_42043, C.cajan_33903, C.cajan_32348, C.cajan_04612, C.cajan_20690,
C.cajan_43757, C.cajan_41282, C.cajan_18976, C.cajan_44021, C.cajan_13647, C.cajan_14872, C.cajan_43910, C.cajan_16802, C.cajan_01079, C.cajan_14459, C.cajan_26700, C.cajan_09649, C.cajan_15618, C.cajan_39073, C.cajan_02769, C.cajan_13320, C.cajan_20948, C.cajan_35967, C.cajan_23270, C.cajan_32523, C.cajan_10086, C.cajan_20930, C.cajan_43931, C.cajan_13761, C.cajan_26174,
C.cajan_38448, C.cajan_27262, C.cajan_21473, C.cajan_29596, C.cajan_41695, C.cajan_10932, C.cajan_30848, C.cajan_10679, C.cajan_02343, C.cajan_25565, C.cajan_45832, C.cajan_26908, C.cajan_22771, C.cajan_39624, C.cajan_02756, C.cajan_05998, C.cajan_40136, C.cajan_32248, C.cajan_26277, C.cajan_18263, C.cajan_43831, C.cajan_30938, C.cajan_14940, C.cajan_11124, C.cajan_33859,
C.cajan_37793, C.cajan_32862, C.cajan_20590, C.cajan_00371, C.cajan_36148, C.cajan_32459, C.cajan_23242, C.cajan_31773, C.cajan_24484, C.cajan_26163, C.cajan_41292, C.cajan_10262, C.cajan_25755, C.cajan_15816, C.cajan_35202, C.cajan_36782, C.cajan_19364, C.cajan_07240, C.cajan_46024, C.cajan_46461, C.cajan_13448, C.cajan_28568, C.cajan_00470, C.cajan_38515, C.cajan_07350,
C.cajan_09597, C.cajan_02215, C.cajan_33627, C.cajan_38755, C.cajan_25674, C.cajan_29677, C.cajan_03946, C.cajan_44123, C.cajan_33142, C.cajan_18874, C.cajan_18770, C.cajan_25157, C.cajan_30361, C.cajan_40793, C.cajan_33474, C.cajan_38021, C.cajan_38127, C.cajan_04896, C.cajan_22274, C.cajan_45098, C.cajan_19529, C.cajan_22276, C.cajan_26045, C.cajan_23740, C.cajan_18595,
C.cajan_37337, C.cajan_28148, C.cajan_07052, C.cajan_30114, C.cajan_26759, C.cajan_43903, C.cajan_41799, C.cajan_18723, C.cajan_24563, C.cajan_42355, C.cajan_30557, C.cajan_35991, C.cajan_48587, C.cajan_09385, C.cajan_09075, C.cajan_28412, C.cajan_28854, C.cajan_04088, C.cajan_33024, C.cajan_37967, C.cajan_27286, C.cajan_19305, C.cajan_26021, C.cajan_09299, C.cajan_00176,
C.cajan_00190, C.cajan_31591, C.cajan_40326, C.cajan_11410, C.cajan_21190, C.cajan_47458, C.cajan_16297, C.cajan_26551, C.cajan_43835, C.cajan_27392, C.cajan_10668, C.cajan_07989, C.cajan_09182, C.cajan_44744, C.cajan_40384, C.cajan_02865, C.cajan_35196, C.cajan_16920, C.cajan_17174, C.cajan_08978, C.cajan_37605, C.cajan_03378, C.cajan_46737, C.cajan_27351, C.cajan_09647,
C.cajan_00475, C.cajan_08487, C.cajan_04231, C.cajan_04514, C.cajan_10498, C.cajan_05259, C.cajan_11248, C.cajan_25702, C.cajan_17955, C.cajan_09981, C.cajan_31887, C.cajan_01538, C.cajan_27285, C.cajan_35161, C.cajan_21203, C.cajan_04320, C.cajan_41694, C.cajan_37818, C.cajan_05692, C.cajan_07892, C.cajan_12857, C.cajan_13960, C.cajan_16971, C.cajan_45993, C.cajan_30451,
C.cajan_18992, C.cajan_36093, C.cajan_38061, C.cajan_37808, C.cajan_26920, C.cajan_06706, C.cajan_21753, C.cajan_22502, C.cajan_32275, C.cajan_15136, C.cajan_30211, C.cajan_47922, C.cajan_18923, C.cajan_05033, C.cajan_45224, C.cajan_22791, C.cajan_08991, C.cajan_40274, C.cajan_21230, C.cajan_32196, C.cajan_01738, C.cajan_01828, C.cajan_17606, C.cajan_05611, C.cajan_04577,
C.cajan_43187, C.cajan_12142, C.cajan_38072, C.cajan_30090, C.cajan_23981, C.cajan_01955, C.cajan_37672, C.cajan_32249, C.cajan_21920, C.cajan_07639, C.cajan_30818, C.cajan_29092, C.cajan_09336, C.cajan_32861, C.cajan_27394, C.cajan_20771, C.cajan_23051, C.cajan_35649, C.cajan_09462, C.cajan_18766, C.cajan_27397, C.cajan_44972, C.cajan_18556, C.cajan_13212, C.cajan_25045,
C.cajan_14587, C.cajan_29851, C.cajan_11595, C.cajan_27902, C.cajan_45015, C.cajan_14735, C.cajan_09369, C.cajan_20362, C.cajan_12722, C.cajan_32505, C.cajan_02627, C.cajan_44677, C.cajan_04335, C.cajan_18885, C.cajan_36865, C.cajan_17706, C.cajan_41659, C.cajan_17004, C.cajan_11663, C.cajan_19111, C.cajan_21469, C.cajan_30685, C.cajan_39699, C.cajan_15822, C.cajan_24455,
C.cajan_36329, C.cajan_04706, C.cajan_07383, C.cajan_03599, C.cajan_34947, C.cajan_06846, C.cajan_37807, C.cajan_15808, C.cajan_14990, C.cajan_18330, C.cajan_38810, C.cajan_36272, C.cajan_35346, C.cajan_26509, C.cajan_09400, C.cajan_34187, C.cajan_38522, C.cajan_08707, C.cajan_35409, C.cajan_28250, C.cajan_16583, C.cajan_41998, C.cajan_36984, C.cajan_02737, C.cajan_30845,
C.cajan_29909, C.cajan_26440, C.cajan_10720, C.cajan_05993, C.cajan_45945, C.cajan_22208, C.cajan_31709, C.cajan_06422, C.cajan_02906, C.cajan_22568, C.cajan_00691, C.cajan_17692, C.cajan_27046, C.cajan_10052, C.cajan_34953, C.cajan_37175, C.cajan_45879, C.cajan_33171, C.cajan_10418, C.cajan_07260, C.cajan_21347, C.cajan_40789, C.cajan_17011, C.cajan_30999, C.cajan_06401,
C.cajan_48425, C.cajan_35605, C.cajan_06411, C.cajan_44135, C.cajan_37941, C.cajan_30447, C.cajan_25853, C.cajan_42196, C.cajan_40777, C.cajan_38839, C.cajan_41155, C.cajan_26804, C.cajan_11463, C.cajan_47908, C.cajan_36509, C.cajan_14627, C.cajan_00358, C.cajan_10569, C.cajan_19650, C.cajan_26919, C.cajan_30615, C.cajan_13116, C.cajan_13023, C.cajan_18051, C.cajan_36754,
C.cajan_09406, C.cajan_23101, C.cajan_07387, C.cajan_23425, C.cajan_24083, C.cajan_37489, C.cajan_38446, C.cajan_15179, C.cajan_21410, C.cajan_39824, C.cajan_06713, C.cajan_41287, C.cajan_26782, C.cajan_48341, C.cajan_07897, C.cajan_06437, C.cajan_06050, C.cajan_36144, C.cajan_39107, C.cajan_21188, C.cajan_41108, C.cajan_38399, C.cajan_38724, C.cajan_22461, C.cajan_15538,
C.cajan_37779, C.cajan_00451, C.cajan_02234, C.cajan_23538, C.cajan_32503, C.cajan_23049, C.cajan_18055, C.cajan_06180, C.cajan_34090, C.cajan_14861, C.cajan_41288, C.cajan_34107, C.cajan_37191, C.cajan_39937, C.cajan_33119, C.cajan_36547, C.cajan_05095, C.cajan_01257, C.cajan_00143, C.cajan_43640, C.cajan_07465, C.cajan_43077, C.cajan_18969, C.cajan_32603, C.cajan_30829,
C.cajan_32036, C.cajan_31554, C.cajan_33190, C.cajan_07557, C.cajan_42086, C.cajan_10085, C.cajan_19461, C.cajan_15103, C.cajan_35920, C.cajan_01124, C.cajan_34777, C.cajan_15708, C.cajan_32077, C.cajan_31491, C.cajan_18957, C.cajan_07191, C.cajan_37533, C.cajan_21484, C.cajan_39969, C.cajan_02473, C.cajan_10660, C.cajan_22941, C.cajan_31766, C.cajan_02193, C.cajan_36212,
C.cajan_00791, C.cajan_39931, C.cajan_00906, C.cajan_18560, C.cajan_34527, C.cajan_00168, C.cajan_36824, C.cajan_31068, C.cajan_10043, C.cajan_09829, C.cajan_46592, C.cajan_42622, C.cajan_42992, C.cajan_33200, C.cajan_18662, C.cajan_16874, C.cajan_07794, C.cajan_31946, C.cajan_34793, C.cajan_16413, C.cajan_04901, C.cajan_05590, C.cajan_19739, C.cajan_07824, C.cajan_48614,
C.cajan_13890, C.cajan_08370, C.cajan_25004, C.cajan_02562, C.cajan_42747, C.cajan_35472, C.cajan_13028, C.cajan_21816, C.cajan_18199, C.cajan_24007, C.cajan_00922, C.cajan_41459, C.cajan_15982, C.cajan_17428, C.cajan_28598, C.cajan_30165, C.cajan_35203, C.cajan_07754, C.cajan_31882, C.cajan_22441, C.cajan_21390, C.cajan_43355, C.cajan_36123, C.cajan_13783, C.cajan_12335,
C.cajan_29331, C.cajan_23196, C.cajan_25920, C.cajan_20922, C.cajan_11428, C.cajan_05369, C.cajan_30141, C.cajan_37706, C.cajan_08493, C.cajan_09791, C.cajan_47209, C.cajan_25168, C.cajan_44730, C.cajan_29134, C.cajan_46058, C.cajan_12402, C.cajan_10596, C.cajan_06613, C.cajan_40993, C.cajan_24854, C.cajan_34638, C.cajan_12136, C.cajan_04085, C.cajan_01227, C.cajan_01725,
C.cajan_43909, C.cajan_35111, C.cajan_36278, C.cajan_16804, C.cajan_13853, C.cajan_39786, C.cajan_22324, C.cajan_09589, C.cajan_16765, C.cajan_16029, C.cajan_10246, C.cajan_11327, C.cajan_33567, C.cajan_42453, C.cajan_27467, C.cajan_43755, C.cajan_37117, C.cajan_00737, C.cajan_48181, C.cajan_45895, C.cajan_22640, C.cajan_36682, C.cajan_33611, C.cajan_34725, C.cajan_42751,
C.cajan_33133, C.cajan_35431, C.cajan_26196, C.cajan_33635, C.cajan_08304, C.cajan_28393, C.cajan_47350, C.cajan_35169, C.cajan_13988, C.cajan_30326, C.cajan_30663

Regulon: C.cajan_07341 targets
